A KEGG organism pathway
Organism: Pseudoxanthomonas koreensis (Prokaryotes > Bacteria > other Gammaproteobacteria > Pseudoxanthomonas)
Genes are placed on KEGG's reference pathway by orthology. The organism may not use every step.
Only part of this genome's gene assignments is listed here.

[Genes]
  galB (ACEJ41_12415): beta-galactosidase [K01190; EC 3.2.1.23]

This pathway is Other glycan degradation - Pseudoxanthomonas koreensis.
KEGG pathway pkq00511
Class: Metabolism > Glycan biosynthesis and metabolism
